Mapoly0022s0028 targets
Marchantia polymorpha, PlantRegMap

Family: MYB_related
Method: promoter scan with the factor's binding motif, no further support

Genes with the motif in their promoter (78):
Mapoly0070s0050 Mapoly0159s0006 Mapoly0005s0151 Mapoly0065s0092 Mapoly0162s0018 Mapoly0127s0003 Mapoly0043s0117 Mapoly0078s0014 Mapoly0026s0114 Mapoly0035s0034 Mapoly1518s0001 Mapoly0008s0135 Mapoly0070s0076 Mapoly0288s0002 Mapoly0055s0080 Mapoly0154s0003 Mapoly0082s0030 Mapoly0022s0071 Mapoly0127s0027 Mapoly0077s0056 Mapoly0249s0002 Mapoly0067s0065 Mapoly0070s0098 Mapoly0019s0039 Mapoly0037s0016
Mapoly0115s0012 Mapoly0304s0002 Mapoly0133s0044 Mapoly0059s0042 Mapoly0044s0127 Mapoly0069s0083 Mapoly0069s0020 Mapoly0044s0019 Mapoly0061s0026 Mapoly0056s0032 Mapoly0084s0011 Mapoly0030s0039 Mapoly0059s0070 Mapoly0001s0321 Mapoly0095s0037 Mapoly0014s0203 Mapoly0053s0101 Mapoly0079s0004 Mapoly0024s0099 Mapoly0070s0079 Mapoly0056s0062 Mapoly0003s0068 Mapoly0060s0004 Mapoly0132s0036 Mapoly0030s0092
Mapoly0001s0266 Mapoly0017s0024 Mapoly0062s0097 Mapoly0154s0040 Mapoly0063s0076 Mapoly0097s0010 Mapoly0062s0042 Mapoly0010s0059 Mapoly0010s0078 Mapoly0028s0051 Mapoly0022s0123 Mapoly0161s0028 Mapoly0826s0001 Mapoly0164s0007 Mapoly0052s0063 MapolyY_A0044 Mapoly0038s0060 Mapoly0131s0003 Mapoly0001s0458 Mapoly0055s0046 Mapoly0030s0045 Mapoly0131s0007 Mapoly0033s0089 Mapoly0013s0173 Mapoly0206s0009
Mapoly0035s0132 Mapoly0082s0018 Mapoly0022s0075
